AMP biosynthesis via salvage pathway in Egicoccus halophilus

Class: Purine metabolism. Proteins placed by automatic annotation (unreviewed entries).

Sub-pathway: AMP from ADP
Step 1 of 1: adenylate kinase (EC 2.7.4.3). Genes: adk (GCM10011354_16230, A0A8J3ETM3)
  AMP + ATP = 2 ADP [RHEA:12973]

Sub-pathway: AMP from adenine
Step 1 of 1: adenine phosphoribosyltransferase (EC 2.4.2.7). Genes: apt (GCM10011354_23490, A0A8J3A8U1)
  AMP + diphosphate = 5-phospho-alpha-D-ribose 1-diphosphate + adenine [RHEA:16609]
